Organism: Galdieria sulphuraria
Source: MapMan bin assignment (Mercator4 X4, Ensembl Plants 39)

HRD1 ubiquitin ligase component (1):
Gasu_07260

Doa10 ubiquitin ligase component (1):
- Gasu_59720 (E3 ubiquitin-protein ligase MARCH6)

HRD3 component (1):
- Gasu_18040 (uncharacterized protein)

OS9 component (1):
Gasu_10270

Ubc6 ubiquitin-conjugating component (1):
Gasu_15540

UFD1 component (1):
- Gasu_43460 (ubiquitin fusion degradation protein)

DFM1 component (2):
- Gasu_21850 (derlin-like protein)
- Gasu_58360 (derlin-like protein)

EBS7 plant-specific component (1):
- Gasu_10770 (uncharacterized protein)

MapMan bin: Protein degradation > ER-associated protein degradation (ERAD) machinery
Identifier: 19.1
Parent bin: Protein degradation
Child terms with annotated genes: Protein degradation > ER-associated protein degradation (ERAD) machinery > HRD1 ubiquitin ligase component (1); Protein degradation > ER-associated protein degradation (ERAD) machinery > Doa10 ubiquitin ligase component (1); Protein degradation > ER-associated protein degradation (ERAD) machinery > HRD3 component (1); Protein degradation > ER-associated protein degradation (ERAD) machinery > OS9 component (1); Protein degradation > ER-associated protein degradation (ERAD) machinery > Ubc6 ubiquitin-conjugating component (1); Protein degradation > ER-associated protein degradation (ERAD) machinery > UFD1 component (1); Protein degradation > ER-associated protein degradation (ERAD) machinery > DFM1 component (2); Protein degradation > ER-associated protein degradation (ERAD) machinery > EBS7 plant-specific component (1)
